molybdenum cofactor biosynthesis

Organism: Theobroma cacao
Source: CocoaCyc enzyme list, placed on PMN pathways by enzyme name (computationally predicted pathway/genome database)

Identifier: PWY-8171
Synonyms: moco biosynthesis; molybdopterin biosynthesis
Pathway class: Molybdenum-Containing Cofactor Biosynthesis
Linked pathways: MoO2(OH)-molybdopterin cofactor -> bis(guanylyl molybdenum cofactor) biosynthesis -> guanylyl molybdenum cofactor biosynthesis -> cytidylyl molybdenum cofactor biosynthesis; molybdopterin -> molybdenum cofactor biosynthesis; MoO2-molybdopterin cofactor -> bis(guanylyl molybdenum cofactor) biosynthesis -> guanylyl molybdenum cofactor biosynthesis -> cytidylyl molybdenum cofactor biosynthesis; MoO2-molybdopterin cofactor -> bis(guanylyl molybdenum cofactor) biosynthesis -> cytidylyl molybdenum cofactor biosynthesis -> guanylyl molybdenum cofactor biosynthesis
Evidence in the reference record: experimental

Steps:
1. ATP [in] + molybdate [out] + H2O [in] => ADP [in] + phosphate [in] + molybdate [in] + H+ [in] (EC 7.3.2.5; ABC-19-RXN; location: inner membrane (sensu Gram-negative Bacteria))
   enzyme: transport of molybdate, encoded by Thecc.05G149500, Thecc.03G319700
2. H+ + molybdopterin + ATP => adenylyl-molybdopterin + diphosphate (EC 2.7.7.75; RXN-8344)
   enzyme: molybdopterin adenylyltransferase, encoded by Thecc.09G265000
3. adenylyl-molybdopterin + molybdate + H+ => MoO2-molybdopterin cofactor + AMP + H2O (EC 2.10.1.1; RXN-8348)
   enzyme: molybdopterin molybdotransferase, encoded by Thecc.09G265000
   follows step 1

Genes (3): Thecc.05G149500, Thecc.03G319700, Thecc.09G265000
